MapMan bin: Cell cycle organisation > organelle division > plastid division > peptidoglycan system > UDP-N-acetylmuramic acid pentapeptide formation > enzyme MurE
Species: Allium sativum
Database: MapMan bin assignment (PLAZA 5.0)
Identifier: 13.6.1.8.2.3
Parent bin: Cell cycle organisation > organelle division > plastid division > peptidoglycan system > UDP-N-acetylmuramic acid pentapeptide formation

Genes assigned to this bin (4):
- Asa1G01910
- Asa0G04454
- Asa6G01895
- Asa6G01902
